starch degradation II in Roseitalea porphyridii
Subsystem of Roseitalea-porphyridii (paromita98/RECONSTRUCTION-OF-GENOME-SCALE-METABOLIC-MODEL), a genome-scale metabolic model of Roseitalea porphyridii. It holds 4 reactions and 3 genes.

reaction | equation | compartment | EC | gene rule | PMID
rxn90034_c0: alpha or beta glcosidase (acting on maltotridecaose) | 6 H2O + Maltotridecaose-e0 → D-Glucose + 6 Maltose | extracellular space | 3.2.1.1 | NZ_CP036532_1_2619517_2618039 or NZ_CP036532_1_3146278_3147624 or NZ_CP036532_1_769574_771196 | -
rxn90035_c0: alpha or beta glcosidase (acting on maltooctaose) | 3 H2O + Maltooctaose-e0 → 4 Maltose | extracellular space | 3.2.1.1 | NZ_CP036532_1_2619517_2618039 or NZ_CP036532_1_3146278_3147624 or NZ_CP036532_1_769574_771196 | -
rxn90036_c0: alpha or beta glcosidase (acting on maltohexose) | 2 H2O + Maltohexaose-e0 → 3 Maltose | extracellular space | 3.2.1.1 | NZ_CP036532_1_2619517_2618039 or NZ_CP036532_1_3146278_3147624 or NZ_CP036532_1_769574_771196 | -
rxn90037_c0: alpha or beta glcosidase (acting on maltoundecaose) | 5 H2O + Maltoundecaose-e0 → D-Glucose + 5 Maltose | extracellular space | 3.2.1.1 | NZ_CP036532_1_2619517_2618039 or NZ_CP036532_1_3146278_3147624 or NZ_CP036532_1_769574_771196 | -